AGORA2 Enterococcus faecalis ERR2230129: Cholesterol metabolism
Organism: Enterococcus faecalis ERR2230129
4 reactions and 5 genes.

1. Dimethylallyltranstransferase, EC 2.5.1.1
   Dimethylallyl diphosphate + Isopentenyl diphosphate -> Geranyl diphosphate + Diphosphate  (cytosol)
   Genes: unknown gene and ERR2230129.contigs.RAST.CDS.1129 and unknown genes

2. Geranyltranstransferase, EC 2.5.1.10
   Geranyl diphosphate + Isopentenyl diphosphate -> Farnesyl diphosphate + Diphosphate  (cytosol)
   Genes: unknown gene and ERR2230129.contigs.RAST.CDS.1129 and unknown genes

3. Farnesyltranstransferase, EC 2.5.1.29
   Farnesyl diphosphate + Isopentenyl diphosphate -> 2-trans,6-trans,10-trans-geranylgeranyl diphosphate(3-) + Diphosphate  (cytosol)
   Genes: (ERR2230129.contigs.RAST.CDS.26 or ERR2230129.contigs.RAST.CDS.879) or ERR2230129.contigs.RAST.CDS.27

4. Farnesyltranstransferase (Trans, Trans, Cis-Geranylgeranyl Diphosphate-Generating), EC 2.5.1.-
   Farnesyl diphosphate + Isopentenyl diphosphate -> Diphosphate + trans,trans,cis-Geranylgeranyl diphosphate  (cytosol)
   Genes: ERR2230129.contigs.RAST.CDS.1518

Genes: ERR2230129.contigs.RAST.CDS.1129, ERR2230129.contigs.RAST.CDS.26, ERR2230129.contigs.RAST.CDS.879, ERR2230129.contigs.RAST.CDS.27, ERR2230129.contigs.RAST.CDS.1518